MapMan bin: Redox homeostasis > ascorbate-based redox regulation > ascorbate metabolism > apoplastic ascorbate oxidase (AAO)
Species: Zea mays
Database: MapMan bin assignment (MapMan store resource 537)
Identifier: 10.5.8.4
Parent bin: Redox homeostasis > ascorbate-based redox regulation > ascorbate metabolism

Genes assigned to this bin (4):
LOC100273169, LOC100382137, LOC103632652, LOC103636838
